AGORA2 Dolosigranulum pigrum ATCC 51524: Starch and sucrose metabolism
Organism: Dolosigranulum pigrum ATCC 51524
9 reactions and 6 genes.

reaction | equation | compartment | EC | gene rule | PMID
BGLA: 1,4-beta-D-Glucan glucohydrolase | cellobiose + H2O -> 2 D-glucose | cytosol | 3.2.1.21 | HMPREF9703_RS07020 | -
MADGBG: beta-glucosidase (methyl-alpha-D-glucoside) | H2O + alpha-Methyl-D-glucoside <-> D-glucose + methanol | cytosol | 3.2.1.21 | HMPREF9703_RS07020 | -
MBDGBG: beta-glucosidase | H2O + beta-Methylglucoside <-> D-glucose + methanol | cytosol | 3.2.1.21 | HMPREF9703_RS07020 | -
FFSD: beta-fructofuranosidase | H2O + Sucrose 6-phosphate -> D-Fructose + D-Glucose 6-phosphate | cytosol | 3.2.1.26 | HMPREF9703_RS04345 | -
GLCS1: glycogen synthase (ADPGlc) | ADP alpha-D-glucoside(2-) -> ADP + Glycogen + H+ | cytosol | 2.4.1.21 | HMPREF9703_RS04970 | -
GLCP: glycogen phosphorylase | Glycogen + phosphate -> D-Glucose 1-phosphate | cytosol | - | HMPREF9703_RS04975 | -
MALT: Alpha-Glucosidase | H2O + Maltose -> 2 D-glucose | cytosol | 3.2.1.20 | HMPREF9703_RS02430 | -
MALT6PH: maltose-6-phosphate hydrolase | H2O + Maltose 6-phosphate -> D-Glucose 6-phosphate + D-glucose | cytosol | 3.2.1.122 | - | -
TRE6PH: trehalose-6-phosphate hydrolase | H2O + alpha,alpha-Trehalose 6-phosphate -> D-Glucose 6-phosphate + D-glucose | cytosol | 3.2.1.93 | HMPREF9703_RS02675 | -

Genes: HMPREF9703_RS07020, HMPREF9703_RS04345, HMPREF9703_RS04975, HMPREF9703_RS04970, HMPREF9703_RS02430, HMPREF9703_RS02675